A KEGG organism pathway
Organism: Gemmatimonas phototrophica (Prokaryotes > Bacteria > Gemmatimonadota > Gemmatimonas)
Genes are placed on KEGG's reference pathway by orthology. The organism may not use every step.

Reaction sequence 1
(1) GDP-mannose => GDP-4-dehydro-6-deoxy-D-mannose. GDP-mannose <=> GDP-4-dehydro-6-deoxy-D-mannose + H2O (R00888, EC 4.2.1.47). Catalysed by GDPmannose 4,6-dehydratase: GEMMAAP_10235.
(2) GDP-4-dehydro-6-deoxy-D-mannose => GDP-6-deoxy-D-mannose. GDP-6-deoxy-D-mannose + NAD+ <=> GDP-4-dehydro-6-deoxy-D-mannose + NADH + H+ (R03397, EC 1.1.1.281). Catalysed by GDP-4-dehydro-6-deoxy-D-mannose reductase: GEMMAAP_10230. Alternatively: GDP-6-deoxy-D-mannose + NADP+ <=> GDP-4-dehydro-6-deoxy-D-mannose + NADPH + H+ (R03399, EC 1.1.1.281). Catalysed by GDP-4-dehydro-6-deoxy-D-mannose reductase: GEMMAAP_10230.

Reaction sequence 2 (genes listed for only part of it)
(1) UDP-N-acetyl-alpha-D-glucosamine => UDP-N-acetyl-2-amino-2-deoxy-D-glucuronate. UDP-N-acetyl-alpha-D-glucosamine + 2 NAD+ + H2O <=> UDP-N-acetyl-2-amino-2-deoxy-D-glucuronate + 2 NADH + 2 H+ (R00421, EC 1.1.1.136). Catalysed by UDP-N-acetyl-D-glucosamine dehydrogenase: GEMMAAP_10205, GEMMAAP_03625.
(2) UDP-N-acetyl-2-amino-2-deoxy-D-glucuronate => UDP-2-acetamido-2-deoxy-alpha-D-ribo-hex-3-uluronate. UDP-N-acetyl-2-amino-2-deoxy-D-glucuronate + NAD+ <=> UDP-2-acetamido-2-deoxy-alpha-D-ribo-hex-3-uluronate + NADH + H+ (R10140, EC 1.1.1.335). Catalysed by UDP-N-acetyl-2-amino-2-deoxyglucuronate dehydrogenase: GEMMAAP_10215.
(3) UDP-2-acetamido-2-deoxy-alpha-D-ribo-hex-3-uluronate => UDP-2-acetamido-3-amino-2,3-dideoxy-alpha-D-glucuronate. Reaction R10141. No gene is listed for this step.
(4) UDP-2-acetamido-3-amino-2,3-dideoxy-alpha-D-glucuronate => UDP-2,3-diacetamido-2,3-dideoxy-alpha-D-glucuronate. Acetyl-CoA + UDP-2-acetamido-3-amino-2,3-dideoxy-alpha-D-glucuronate <=> CoA + UDP-2,3-diacetamido-2,3-dideoxy-alpha-D-glucuronate (R10100, EC 2.3.1.201). Catalysed by UDP-2-acetamido-3-amino-2,3-dideoxy-glucuronate N-acetyltransferase: GEMMAAP_10220.
(5) UDP-2,3-diacetamido-2,3-dideoxy-alpha-D-glucuronate => UDP-2,3-diacetamido-2,3-dideoxy-alpha-D-mannuronate. Reaction R09600. No gene is listed for this step.

Reaction sequence 3 (genes listed for only part of it)
(1) D-Glucose 1-phosphate => dTDP-glucose. dTTP + D-Glucose 1-phosphate <=> Diphosphate + dTDP-glucose (R02328, EC 2.7.7.24). Catalysed by glucose-1-phosphate thymidylyltransferase: GEMMAAP_12580, GEMMAAP_12570.
(2) dTDP-glucose => dTDP-4-oxo-6-deoxy-D-glucose. dTDP-glucose <=> dTDP-4-oxo-6-deoxy-D-glucose + H2O (R06513, EC 4.2.1.46). Catalysed by dTDP-glucose 4,6-dehydratase: GEMMAAP_03645.
(3) dTDP-4-oxo-6-deoxy-D-glucose => dTDP-4-dehydro-beta-L-rhamnose. Reaction R06514. No gene is listed for this step.
(4) dTDP-4-dehydro-beta-L-rhamnose => dTDP-L-rhamnose. Reaction R02777. No gene is listed for this step.

Further reactions
UDP-glucose => UDP-glucuronate. UDP-glucose + H2O + 2 NAD+ <=> UDP-glucuronate + 2 NADH + 2 H+ (R00286, EC 1.1.1.22). Catalysed by UDPglucose 6-dehydrogenase: GEMMAAP_03425.
UDP-N-acetyl-alpha-D-glucosamine <=> UDP-N-acetyl-D-mannosamine (R00420, EC 5.1.3.14). Catalysed by UDP-N-acetylglucosamine 2-epimerase (non-hydrolysing): GEMMAAP_03620, GEMMAAP_05045.
D-Mannose 1-phosphate <=> GDP-mannose. GTP + D-Mannose 1-phosphate <=> Diphosphate + GDP-mannose (R00885, EC 2.7.7.13). Catalysed by mannose-1-phosphate guanylyltransferase: GEMMAAP_08365.

Other genes on the map
GEMMAAP_02410: NAD-dependent dehydratase [K01784; EC 5.1.3.2]
GEMMAAP_10110: UDP-glucose 4-epimerase [K01784; EC 5.1.3.2]
GEMMAAP_14005: UDP-glucuronate 4-epimerase [K08679; EC 5.1.3.6]
GEMMAAP_12250: hypothetical protein [K01840; EC 5.4.2.8]

Compounds on the reference map, across all species
UDP-glucose; UDP-N-acetyl-alpha-D-glucosamine; UDP-alpha-D-galactose; D-Fructose 6-phosphate; GDP-mannose; D-Glucose 1-phosphate; CMP-N-acetylneuraminate; UDP-glucuronate; UDP-N-acetyl-D-galactosamine; N-Acetylneuraminate; D-Mannose 6-phosphate; GDP-L-fucose; CDP-glucose; UDP-D-galacturonate; D-Mannose 1-phosphate; N-Acetyl-D-mannosamine; dTDP-4-dehydro-beta-L-rhamnose; dTDP-glucose; UDP-N-acetyl-D-mannosamine; CDP-4-dehydro-6-deoxy-D-glucose; GDP-4-dehydro-6-deoxy-D-mannose; CDP-abequose; UDP-L-iduronate; GDP-6-deoxy-D-talose; GDP-6-deoxy-D-mannose; dTDP-6-deoxy-beta-L-talose; dTDP-L-rhamnose; CDP-3,6-dideoxy-D-glucose; CDP-3,6-dideoxy-D-mannose; UDP-alpha-D-galactofuranose; dTDP-4-amino-4,6-dideoxy-D-glucose; CDP-4-dehydro-3,6-dideoxy-D-glucose; dTDP-4-amino-4,6-dideoxy-D-galactose; N-Acetyl-alpha-D-glucosamine 1-phosphate; UDP-N-acetyl-2-amino-2-deoxy-D-glucuronate; UDP-2-acetamido-4-dehydro-2,6-dideoxyglucose; UDP-2-acetamido-4-amino-2,4,6-trideoxy-alpha-D-glucose; dTDP-4-acetamido-4,6-dideoxy-D-glucose; UDP-N-acetyl-D-mannosaminouronate; dTDP-D-fucose; dTDP-4-oxo-6-deoxy-D-glucose; dTDP-3-oxo-6-deoxy-D-glucose; dTDP-3-amino-3,6-dideoxy-D-glucose; UDP-N-acetyl-D-galactosaminuronic acid; CDP-4-dehydro-3,6-dideoxy-D-glucose epimer; CDP-ascarylose; UDP-2,3-diacetamido-2,3-dideoxy-alpha-D-glucuronate; UDP-2,3-diacetamido-2,3-dideoxy-alpha-D-mannuronate; UDP-2-acetamido-2,6-dideoxy-beta-L-arabino-hexos-4-ulose; dTDP-3-amino-3,6-dideoxy-alpha-D-galactopyranose; dTDP-3-dehydro-6-deoxy-alpha-D-galactopyranose; UDP-4-amino-4,6-dideoxy-N-acetyl-beta-L-altrosamine; UDP-2,4-bis(acetamido)-2,4,6-trideoxy-beta-L-altropyranose; 2,4-Bis(acetamido)-2,4,6-trideoxy-beta-L-altropyranose; Pseudaminic acid; CMP-pseudaminic acid; dTDP-3-acetamido-3,6-dideoxy-alpha-D-galactopyranose; UDP-2-acetamido-3-amino-2,3-dideoxy-alpha-D-glucuronate; UDP-2-acetamido-2-deoxy-alpha-D-ribo-hex-3-uluronate; dTDP-4-acetamido-4,6-dideoxy-alpha-D-galactose; GDP-4-dehydro-3,6-dideoxy-alpha-D-mannose; GDP-beta-L-colitose; GDP-4-amino-4,6-dideoxy-alpha-D-mannose; GDP-4-acetamido-4,6-dideoxy-alpha-D-mannose; dTDP-alpha-D-fucofuranose; UDP-2-acetamido-2,6-dideoxy-beta-L-talose; UDP-2-acetamido-2,6-dideoxy-beta-L-lyxo-4-hexulose; UDP-N-acetyl-beta-L-fucosamine; UDP-2-acetamido-2-deoxy-alpha-D-galacturonamide; UDP-2,3-dideoxy-2-acetamido-3-acetamidino-alpha-D-mannuronic acid; UDP-2-acetamido-4-(D-alanylamino)-2,4,6-trideoxy-alpha-D-glucopyranose; UDP-2-acetamido-4-(D-alanylamino)-2,4,6-trideoxy-alpha-D-mannopyranose; 2-Acetamido-4-(D-alanylamino)-2,4,6-trideoxy-D-mannopyranose; 5-N-Acetyl-7-N-(D-alanyl)-legionaminic acid; CMP-5-N-acetyl-7-N-(D-alanyl)-legionaminic acid; UDP-2,4-diacetamido-2,4,6-trideoxy-beta-L-idose; UDP-2,4-diacetamido-2,4,6-trideoxy-beta-L-gulose; 2,4-Diacetamido-2,4,6-trideoxy-beta-L-gulose; 5,7-Diacetamido-3,5,7,9-tetradeoxy-L-glycero-D-galacto-non-2-ulosonic acid; CMP-5,7-diacetamido-3,5,7,9-tetradeoxy-L-glycero-D-galacto-non-2-ulosonic acid; dTDP-3-acetamido-3,6-dideoxy-alpha-D-glucose; UDP-2-acetamido-2,6-dideoxy-beta-L-mannose; UDP-2-acetamido-2,6-dideoxy-beta-L-glucose; UDP-2-acetamido-2,6-dideoxy-alpha-D-galactose; UDP-2-acetamido-2,6-dideoxy-alpha-D-glucose; UDP-2,6-dideoxy-2-acetamidino-beta-L-galactose; UDP-4-amino-4,6-dideoxy-N-acetyl-beta-L-idosamine; GDP-N-formyl-alpha-D-perosamine; UDP-2-acetamido-4-amino-2,4,6-trideoxy-D-galactose; UDP-2-acetamido-2-deoxy-L-altruronic acid

This pathway is O-Antigen nucleotide sugar biosynthesis - Gemmatimonas phototrophica.
KEGG pathway gph00541
Class: Metabolism > Glycan biosynthesis and metabolism

The O-antigen is a repetitive glycan polymer with a repeat unit of two to six sugar residues, and comprises the outermost and immunogenic domain of the lipopolysaccharide (map00540). Most of the sugar residues are derived from nucleotide sugars and the genes for their biosynthesis seem to be well conserved among Gram-negative bacterial species. They include UDP-sugars synthesized from Glc-1P via UDP-Glc or from GlcNAc-1P via UDP-GlcNAc, GDP-sugars synthesized from Fru-6P via GDP-Man, and dTDP-sugars and CDP-sugars synthesized from Glc-1P via dTDP-Glc and CDP-Glc, respectively. CMP-sugars are also synthesized from UDP-GlcNAc. The O-antigen nucleotide sugar biosynthesis genes often form gene clusters with glycosyltransferase genes and other processing genes such as for translocation and polymerization.

Modules complete in this genome
CMP-KDO biosynthesis, ribulose-5P => CMP-KDO (M00063)
GDP-D-Rha biosynthesis, GDP-Man => GDP-D-Rha (M01018)

Related pathways
Amino sugar and nucleotide sugar metabolism
